Purine nucleoside salvage in Manacus vitellinus

Class: Purine metabolism. Proteins placed by automatic annotation (unreviewed entries).

Member: purine-nucleoside phosphorylase (EC 2.4.2.1). Genes: N305_06427 (A0A093PM18)
  inosine + phosphate = alpha-D-ribose 1-phosphate + hypoxanthine [RHEA:27646]
  guanosine + phosphate = alpha-D-ribose 1-phosphate + guanine [RHEA:13233]
  2'-deoxyinosine + phosphate = 2-deoxy-alpha-D-ribose 1-phosphate + hypoxanthine [RHEA:27750]
  2'-deoxyguanosine + phosphate = 2-deoxy-alpha-D-ribose 1-phosphate + guanine [RHEA:27738]
